FMN biosynthesis in Neisseria gonorrhoeae FA 1090

Class: Cofactor biosynthesis. Proteins placed by automatic annotation (unreviewed entries).

Sub-pathway: FMN from riboflavin (ATP route)
Step 1 of 1: riboflavin kinase (EC 2.7.1.26); FAD synthase (EC 2.7.7.2). Genes: NGO_0068 (Q5FAF6)
  riboflavin + ATP = FMN + ADP + H(+) [RHEA:14357]
  FMN + ATP + H(+) = FAD + diphosphate [RHEA:17237]
